# Bacterial secretion system - Pseudolysobacter antarcticus
KEGG pathway xbc03070
Organism: Pseudolysobacter antarcticus (Prokaryotes > Bacteria > other Gammaproteobacteria > Pseudolysobacter)
Derived from the reference map by orthology, which does not show that the pathway is active here.
Class: Environmental Information Processing > Membrane transport

Gram-negative bacteria secrete a wide range of proteins whose functions include biogenesis of organelles, such as pilli and flagella, nutrient acquisition, virulence, and efflux of drugs and other toxins. Six distinct secretion systems have been shown to mediate protein export through the inner and outer membranes of Gram-negative bacteria. These pathways are highly conserved throughout the Gram-negative bacterial species. In Gram-positive bacteria, secreted proteins are commonly translocated across the single membrane by the Sec pathway or the two-arginine (Tat) pathway.

## Genes
- ELE36_01845: type I secretion protein TolC [K12340]
- gspD (ELE36_01545): type II secretion system protein GspD [K02453]
- gspD (ELE36_16330): type II secretion system protein GspD [K02453]
- gspC (ELE36_01535): type II secretion system protein GspC [K02452]
- gspF (ELE36_01560): type II secretion system protein GspF [K02455]
- gspF (ELE36_16375): type II secretion system protein GspF [K02455]
- gspG (ELE36_16370): type II secretion system protein GspG [K02456]
- gspG (ELE36_15955): type II secretion system protein GspG [K02456]
- ELE36_18210: hypothetical protein [K02456]
- ELE36_16365: prepilin-type N-terminal cleavage/methylation domain-containing protein [K02457]
- gspH (ELE36_15950): type II secretion system protein GspH [K02457]
- ELE36_16360: type II secretion system protein [K02458]
- gspI (ELE36_15945): type II secretion system protein GspI [K02458]
- ELE36_16355: prepilin-type N-terminal cleavage/methylation domain-containing protein [K02459]
- gspJ (ELE36_15940): type II secretion system protein GspJ [K02459]
- ELE36_16350: general secretion pathway protein GspK [K02460]
- ELE36_15935: general secretion pathway protein GspK [K02460]
- ELE36_16345: fimbrial assembly protein [K02461]
- ELE36_15930: hypothetical protein [K02461]
- ELE36_16340: hypothetical protein [K02462]
- ELE36_15925: type II secretion system protein M [K02462]
- gspE (ELE36_01550): type II secretion system protein GspE [K02454; EC 7.4.2.8]
- gspE (ELE36_16380): type II secretion system protein GspE [K02454; EC 7.4.2.8]
- ELE36_00335: type II/IV secretion system protein [K02454; EC 7.4.2.8]
- secD (ELE36_05935): protein translocase subunit SecD [K03072]
- secF (ELE36_05940): protein translocase subunit SecF [K03074]
- secE (ELE36_15115): preprotein translocase subunit SecE [K03073]
- secG (ELE36_13830): preprotein translocase subunit SecG [K03075]
- secY (ELE36_14950): preprotein translocase subunit SecY [K03076]
- yajC (ELE36_05930): preprotein translocase subunit YajC [K03210]
- yidC (ELE36_20180): membrane protein insertase YidC [K03217]
- secA (ELE36_03815): preprotein translocase subunit SecA [K03070; EC 7.4.2.8]
- ftsY (ELE36_15745): signal recognition particle-docking protein FtsY [K03110]
- secB (ELE36_00930): protein-export chaperone SecB [K03071]
- ELE36_06510: signal recognition particle protein [K03106; EC 3.6.5.4]
- tatA (ELE36_00370): twin-arginine translocase TatA/TatE family subunit [K03116]
- tatB (ELE36_00365): twin-arginine translocase subunit TatB [K03117]
- tatC (ELE36_00360): twin-arginine translocase subunit TatC [K03118]
- ELE36_10570: hypothetical protein [K11912; EC 2.7.11.1]

## Compounds on the reference map, across all species
ATP
